EMBL GEMs Leuconostoc kimchii IMSNU 11154, a genome-scale metabolic model of Leuconostoc kimchii IMSNU 11154: subsystems with one or two reactions
The model file names no subsystems; reactions are grouped by the subsystem or pathway that their identifiers have in BiGG, VMH, KEGG or MetaCyc, so a group may be only a fragment of its pathway.

- 2-Oxoglutarate + H+ + Isochorismate => 2-Succinyl-6-hydroxy-2,4-cyclohexadiene-1-carboxylate + CO2 + Pyruvate in the cytosol. 2 succinyl 6 hydroxy 2 4 cyclohexadiene 1 carboxylate synthase (EC 2.2.1.9, 2.5.1.64, 4.1.1.71), encoded by WP_013102341.1.
Subsystem: Ubiquinone and other terpenoid-quinone biosynthesis

- (S)-2-Acetolactate + H+ => CO2 + R Acetoin in the cytosol. Acetolactate decarboxylase (EC 4.1.1.5), encoded by WP_013102687.1.
Subsystem: Carbohydrate Metabolism

- Acetyl phosphate + H2O => Acetate + H+ + Phosphate in the cytosol. Acylphosphatase (2) (EC 3.6.1.7), encoded by WP_013103283.1.
Subsystem: Pyruvate Met

- AMP + Inorganic triphosphate <=> ADP + Diphosphate in the cytosol. Adenylate kinase (Inorganic triphosphate) (EC 2.7.4.3), encoded by WP_013103454.1.
- ATP + Ammonium + UTP => ADP + CTP + 2 H+ + Phosphate in the cytosol. CTP synthase  NH3 (EC 6.3.4.2), encoded by WP_013103693.1.
Subsystem: Nucleotide Metabolism

- DAMP + DATP <=> 2 DADP in the cytosol. Adenylate kinase (d form), encoded by WP_013103454.1.
Subsystem: Nucleotides

- 5-amino-1-(5-phospho-D-ribosyl)imidazole + 2 H+ => 4-Amino-5-hydroxymethyl-2-methylpyrimidine + Glycolaldehyde + Phosphate in the cytosol. 4 amino 5 hydroxymethyl 2 methylpyrimidine synthetase, no gene assigned.
- H2O + Thiamin => 4-Amino-5-hydroxymethyl-2-methylpyrimidine + 4-Methyl-5-(2-hydroxyethyl)-thiazole + H+ in the cytosol. Thiaminase (EC 3.5.99.2), encoded by WP_013102278.1 or WP_013103638.1.
Subsystem: Thiamine metabolism

- 5-amino-1-(5-phospho-D-ribosyl)imidazole + ATP + CO2 + H2O => 5-amino-1-(5-phospho-D-ribosyl)imidazole-4-carboxylate + ADP + 2 H+ + Phosphate in the cytosol. Phosphoribosylaminoimidazole carboxylase  ATP dependent, encoded by WP_013102470.1 and WP_013102471.1.
Subsystem: Purine metabolism (De novo)

- D-Glyceraldehyde + H+ + NADPH => Glycerol + NADP+ in the cytosol. Alcohol dehydrogenase  glycerol  NADP (EC 1.1.1.72), encoded by WP_013104146.1.
- ATP + Dihydroxyacetone => ADP + Dihydroxyacetone phosphate + H+ in the cytosol. Dihydroxyacetone kinase (EC 2.7.1.29), encoded by WP_013102956.1.
Subsystem: Glycerolipid metabolism

- Dihydroxyacetone phosphate => Methylglyoxal + Phosphate in the cytosol. Methylglyoxal synthase (EC 4.2.3.3), spontaneous (no gene).
- H+ + Methylglyoxal + NADPH => Acetol + NADP+ in the cytosol. Aldose reductase (methylglyoxal) (EC 1.1.1.-), encoded by WP_013102317.1 or WP_013103719.1.
Subsystem: Methylglyoxal Metabolism

- Chorismate + Ammonium => Anthranilate + H+ + H2O + Pyruvate in the cytosol. Anthranilate synthase 2 (EC 4.1.3.27), encoded by WP_013102356.1 and WP_013102357.1.
Subsystem: Phenylalanine, tyrosine and tryptophan biosynthesis

- ATP + H2O + Cellobiose => ADP + D-Glucose 6-phosphate + D-Glucose + H+ in the cytosol. Beta-glucoside kinase, encoded by WP_013102968.1.
- H2O + Maltose => 2 D-Glucose in the cytosol. Alpha glucosidase (EC 3.2.1.20), encoded by WP_013102415.1 or WP_013103563.1.
Subsystem: Starch and sucrose metabolism

- CoA + 4 H+ + O-Succinylbenzoyl-CoA <=> Succinyl-CoA + Benzoyl-CoA in the cytosol. Benzoylsuccinyl-CoA thiolase, no gene assigned.
- 4 H+ + Succinyl-CoA + Benzoate <=> Succinate + Benzoyl-CoA in the cytosol. Succinyl:benzoate CoA transferase, no gene assigned.
Subsystem: Aromatic Compound degradation

- H2O + 0.02 CDPdiacylglycerol (Saureus) => CMP + 2 H+ + 0.02 Phosphatidate (Saureus) in the cytosol. CDP-Diacylglycerol pyrophostatase (Saureus), no gene assigned.
- CTP + H+ + 0.02 Phosphatidate (Saureus) <=> Diphosphate + 0.02 CDPdiacylglycerol (Saureus) in the cytosol. CDP-Diacylglycerol synthetase (Saureus), encoded by WP_013102442.1.
Subsystem: Lipid & Cell Wall Metabolism

- 2 H2O + Cellulose (n=6 repeating units) => 3 Cellobiose in the cytosol. Celluase, no gene assigned.
Subsystem: Cellulose Metabolism

- 2-Dehydro-3-deoxy-D-gluconate [extracellular space] + H+ [extracellular space] <=> 2-Dehydro-3-deoxy-D-gluconate [cytosol] + H+ [cytosol]. 2-dehydro-3-deoxy-D-gluconate transport via proton symport, reversible, no gene assigned.
Subsystem: Secondary transporters

- Dihydroneopterin => Glycolaldehyde + 2 Amino 4 hydroxy 6 hydroxymethyl 7 8 dihydropteridine in the cytosol. Dihydroneopterin aldolase, encoded by WP_013102353.1 or WP_013102354.1.
- 4-Aminobenzoate + 2 Amino 4 hydroxy 6 hydroxymethyl 7 8 dihydropteridine => Dihydropteroate + H2O in the cytosol. Dihydropteroate synthase, encoded by WP_013102349.1.
Subsystem: Folate biosynthesis

- GTP + 3 H2O => Formate + 2 H+ + Diphosphate + 2 5 Diamino 6 hydroxy 4 5 phosphoribosylamino pyrimidine in the cytosol. GTP cyclohydrolase II, encoded by WP_013104129.1.
- H+ + H2O + 2 5 Diamino 6 hydroxy 4 5 phosphoribosylamino pyrimidine => 5-Amino-6-(5'-phosphoribosylamino)uracil + Ammonium in the cytosol. Diaminohydroxyphosphoribosylaminopyrimidine deaminase, no gene assigned.
Subsystem: Riboflavin metabolism

- 3 H+ + Malonyl-[acyl-carrier protein] + 2 NADPH + Octadecanoyl-ACP (n-C18:0ACP) => Acyl carrier protein + CO2 + H2O + 2 NADP+ + Eicosanoyl-ACP (n-C20:0) in the cytosol. Fatty acid biosynthesis (n-C20:0), no gene assigned.
Subsystem: Fatty acid synthesis

- D-Fructose 1-phosphate <=> Dihydroxyacetone phosphate + D-Glyceraldehyde in the cytosol. D Fructose 1 phosphate D glyceraldehyde 3 phosphate lyase (EC 4.1.2.13), encoded by WP_013102784.1.
- NAD+ + D-Sorbitol => D-Fructose + H+ + NADH in the cytosol. D sorbitol dehydrogenase  D fructose producing (EC 1.1.1.15), encoded by WP_013103230.1.
Subsystem: Fructose and mannose metabolism

- O2 + Butanesulfonate + Flavin mononucleotide reduced => Butanal + FMN + H+ + H2O + Sulfite in the cytosol. FMN dependent monooxygenase  butanesulfonate, no gene assigned.
Subsystem: Phosphate and sulfur

- 2 Fe3+ [extracellular space] + Ubiquinol [cytosol] => 2 Fe2+ [extracellular space] + 2 H+ [extracellular space] + Ubiquinone [cytosol]. Quinon:iron(III) oxidoreductase, no gene assigned.
Subsystem: Energy Metabolism

- Alpha-D-Galactose 1-phosphate + H+ + UTP <=> Diphosphate + UDPgalactose in the cytosol. Galactose 1 phosphate uridylyltransferase (EC 2.7.7.64), encoded by WP_013102291.1.
Subsystem: Galactose metabolism

- Glycine + H+ + Lipoylprotein => CO2 + S Aminomethyldihydrolipoylprotein in the cytosol. Glycine-cleavage complex (EC 1.4.4.2), no gene assigned.
Subsystem: Glycine, serine and threonine metabolism

- 5,6,7,8-Tetrahydrofolate + S Aminomethyldihydrolipoylprotein => 5,10-Methylenetetrahydrofolate + Ammonium + Dihydrolipolprotein in the cytosol. Glycine cleavage complex (EC 2.1.2.10), no gene assigned.
Subsystem: One carbon pool by folate

- ATP + L-Glutamate + Ammonium => ADP + L-Glutamine + H+ + Phosphate in the cytosol. Glutamine synthetase (EC 6.3.1.2), encoded by WP_013103929.1.
Subsystem: Glutamate metabolism

- 4-Aminobutanoate [cytosol] + L-Glutamate [extracellular space] <=> L-Glutamate [cytosol] + 4-Aminobutanoate [extracellular space]. 4-aminobutyrate/glutamate antiport, no gene assigned.
Subsystem: Putative Transporters

- Glycolate + O2 => Glyoxylate + Hydrogen peroxide in the cytosol. Glycolate oxidase (EC 1.1.3.15), no gene assigned.
- Glyoxylate + L-Serine <=> Glycine + Hydroxypyruvate in the cytosol. Serine-glyoxilate aminotransferase (EC 2.6.1.45), no gene assigned.
Subsystem: Glyoxylate and dicarboxylate metabolism

- 2 Reduced glutathione + Hydrogen peroxide => Oxidized glutathione + 2 H2O in the cytosol. Glutathione peridoxase (EC 1.11.1.9), encoded by WP_013104144.1.
Subsystem: Glutathione metabolism

- NAD+ + D-Mannitol => D-Fructose + H+ + NADH in the cytosol. Mannitol dehydrogenase (fructose) (EC 1.1.1.67), encoded by WP_013103230.1.
- NAD+ + D-Mannitol <=> H+ + D-Mannose + NADH in the cytosol. Mannitol dehydrogenase (EC 1.1.1.255), encoded by WP_013103230.1.
Subsystem: Mannitol Metabolism

- H+ + Nicotinate + 5-Phospho-alpha-D-ribose 1-diphosphate => Nicotinate D-ribonucleotide + Diphosphate in the cytosol. NAPRTase (EC 2.4.2.11), encoded by WP_013102650.1.
Subsystem: Nicotinate and nicotinamide metabolism

- H+ + Ammonia <=> Ammonium in the cytosol. Ammomnium proton dissociation, spontaneous (no gene).
Subsystem: Other

- H+ + Nicotinamide + 5-Phospho-alpha-D-ribose 1-diphosphate => NMN + Diphosphate in the cytosol. NMN synthetase (EC 2.4.2.12), encoded by WP_013103895.1.
Subsystem: NAD Metabolism

- ATP + H2O => ADP + H+ + Phosphate in the cytosol. Nucleoside-triphosphatase (ATP) (EC 3.6.4.9), encoded by WP_013102629.1 or WP_013103615.1 or WP_013103963.1.
- ATP + H2O => ADP + H+ + Phosphate in the cytosol. ATP maintenance requirement (EC 3.6.1.15, 3.6.1.3, 3.6.1.5), spontaneous (no gene).
Subsystem: Biomass and maintenance functions

- Glyceraldehyde 3-phosphate + L-Glutamine + Alpha-D-Ribose 5-phosphate => L-Glutamate + H+ + 3 H2O + Phosphate + Pyridoxal 5'-phosphate in the cytosol. Pyridoxal-5-phosphate synthase, no gene assigned.
- N2-Acetyl-L-ornithine + L-Glutamate <=> N-Acetyl-L-glutamate + Ornithine in the cytosol. Ornithine transacetylase (EC 2.3.1.35), encoded by WP_013102810.1 or WP_013103316.1.
Subsystem: Amino Acid Metabolism

- H+ + Pyruvate + Lipoamide => CO2 + S-Acetyldihydrolipoamide in the cytosol. Pyruvate dehydrogenase (lipoamide) (EC 1.2.4.1), encoded by WP_013102131.1.
- CoA + S-Acetyldihydrolipoamide <=> Acetyl-CoA + Dihydrolipoamide in the cytosol. Pyruvate dehydrogenase (dihydrolipoamide) reversible (EC 2.3.1.12), no gene assigned.
Subsystem: Gluconeogenesis

- NAD+ + Dihydrolipoamide => H+ + NADH + Lipoamide in the cytosol. Pyruvate dehydrogenase (dihydrolipoamide dehydrogenase) reversible (EC 1.8.1.4), encoded by WP_013102131.1 or WP_013102727.1.
Subsystem: TCA cycle

- ATP + Diphosphate => ADP + Inorganic triphosphate in the cytosol. Polyphosphate kinase, encoded by WP_013103495.1.
Subsystem: Respiration

- 2 Hydrogen peroxide + Pyridoxamine => 2 H2O + Ammonium + 0.5 O2 + Pyridoxal in the cytosol. Pyridoxal oxidase (EC 1.4.3.5), no gene assigned.
Subsystem: Pyridoxine Metabolism

- H2O + Raffinose => D-Fructose + Melibiose in the cytosol. Raffinose hydrolyzing enzyme (EC 3.2.1.26), encoded by WP_013102108.1 or WP_013103934.1.
Subsystem: Raffinose Metabolism

- H2O + Raffinose => D-Fructose + Melibiose in the periplasm. Raffinose hydrolase (EC 3.2.1.26), encoded by WP_013102108.1.
Subsystem: Alternate Carbon source

- D-Fructose 6-phosphate + UDPglucose => H+ + Sucrose 6-phosphate + UDP in the cytosol. Sucrose phosphate synthase (EC 2.4.1.14), no gene assigned.
Subsystem: Glycogen and sucrose metabolism

- DTDP-L-rhamnose + NADP+ <=> DTDP-4-dehydro-6-deoxy-L-mannose + H+ + NADPH in the cytosol. DTDP-4-dehydrorhamnose reductase (EC 1.1.1.133), encoded by WP_013103859.1.
Subsystem: Lipopolysaccharide biosynthesis

- Hydrogen peroxide + Reduced thioredoxin => 2 H2O + Oxidized thioredoxin in the cytosol. Hydrogen peroxide reductase (thioredoxin) (EC 1.11.1.16), encoded by (WP_013102092.1 and WP_013103040.1) or (WP_013102626.1 and WP_013103040.1) or (WP_013103040.1 and WP_013103547.1).
Subsystem: Cofactor and Prosthetic Group Metabolism

- L-Allo-threonine => Acetaldehyde + Glycine in the cytosol. L-allo-Threonine Aldolase (EC 4.1.2.5), encoded by WP_013104107.1.
- L-Threonine => Acetaldehyde + Glycine in the cytosol. Threonine aldolase (EC 4.1.2.5), encoded by WP_013104107.1.
Subsystem: Glycine, serine, alanine, and threonine metabolism